Phytohormone action > jasmonic acid > perception and signal transduction
Asparagus officinalis, MapMan bin assignment (PLAZA 5.0)

Identifier: 11.7.2
Parent bin: Phytohormone action > jasmonic acid
Child terms with annotated genes: Phytohormone action > jasmonic acid > perception and signal transduction > receptor complex (2)

Phytohormone action > jasmonic acid > perception and signal transduction > receptor complex (2):
- evm.TU.AsparagusV1_02.22.V1.1
- evm.TU.AsparagusV1_08.3568.V1.1
